FMN biosynthesis in Methylomonas lenta

Class: Cofactor biosynthesis. Proteins placed by automatic annotation (unreviewed entries).

Sub-pathway: FMN from riboflavin (ATP route)
Step 1 of 1: riboflavin kinase (EC 2.7.1.26); FAD synthase (EC 2.7.7.2). Genes: A1359_00490 (A0A177NC02)
  riboflavin + ATP = FMN + ADP + H(+) [RHEA:14357]
  FMN + ATP + H(+) = FAD + diphosphate [RHEA:17237]
